Glycolysis / Gluconeogenesis - Dermabacter jinjuensis
KEGG pathway djj00010
Organism: Dermabacter jinjuensis (Prokaryotes > Bacteria > Actinomycetota > Dermabacter)
Genes are placed on KEGG's reference pathway by orthology. The organism may not use every step.
Class: Metabolism > Carbohydrate metabolism

Glycolysis (Embden-Meyerhof pathway), glucose => pyruvate (module M00001, complete in this genome):
Step 1: alpha-D-Glucose => alpha-D-Glucose 6-phosphate. ATP + alpha-D-Glucose <=> ADP + alpha-D-Glucose 6-phosphate (R01786, EC 2.7.1.2). Catalysed by glucokinase: COP05_01035. Alternatively: Polyphosphate + alpha-D-Glucose <=> Polyphosphate + alpha-D-Glucose 6-phosphate (R02189, EC 2.7.1.63). Catalysed by polyphosphate glucokinase: COP05_05755.
Step 2: alpha-D-Glucose 6-phosphate <=> D-Fructose 6-phosphate (R13199, EC 5.3.1.9). Catalysed by glucose-6-phosphate isomerase: COP05_07420.
Step 3: D-Fructose 6-phosphate => D-Fructose 1,6-bisphosphate. ATP + D-Fructose 6-phosphate <=> ADP + D-Fructose 1,6-bisphosphate (R00756, EC 2.7.1.11). Catalysed by ATP-dependent phosphofructokinase / diphosphate-dependent phosphofructokinase: COP05_07425.
Step 4: D-Fructose 1,6-bisphosphate <=> Glycerone phosphate + D-Glyceraldehyde 3-phosphate (R01068, EC 4.1.2.13). Catalysed by fructose-bisphosphate aldolase, class II: COP05_01725, COP05_09750.
Step 5: Glycerone phosphate <=> D-Glyceraldehyde 3-phosphate. D-Glyceraldehyde 3-phosphate <=> Glycerone phosphate (R01015, EC 5.3.1.1). Catalysed by triosephosphate isomerase (TIM): COP05_05295, COP05_09745.
Step 6: D-Glyceraldehyde 3-phosphate <=> 3-Phospho-D-glyceroyl phosphate. D-Glyceraldehyde 3-phosphate + Orthophosphate + NAD+ <=> 3-Phospho-D-glyceroyl phosphate + NADH + H+ (R01061, EC 1.2.1.12). Catalysed by glyceraldehyde 3-phosphate dehydrogenase (phosphorylating): gap (COP05_05285).
Step 7: 3-Phospho-D-glyceroyl phosphate <=> 3-Phospho-D-glycerate. ATP + 3-Phospho-D-glycerate <=> ADP + 3-Phospho-D-glyceroyl phosphate (R01512, EC 2.7.2.3). Catalysed by phosphoglycerate kinase: pgk (COP05_05290).
Step 8: 3-Phospho-D-glycerate <=> 2-Phospho-D-glycerate. 2-Phospho-D-glycerate <=> 3-Phospho-D-glycerate (R01518, EC 5.4.2.11). Catalysed by 2,3-bisphosphoglycerate-dependent phosphoglycerate mutase: COP05_08765.
Step 9: 2-Phospho-D-glycerate <=> Phosphoenolpyruvate. 2-Phospho-D-glycerate <=> Phosphoenolpyruvate + H2O (R00658, EC 4.2.1.11). Catalysed by enolase 1/2/3: COP05_06385.
Step 10: Phosphoenolpyruvate => Pyruvate. ATP + Pyruvate <=> ADP + Phosphoenolpyruvate (R00200, EC 2.7.1.40). Catalysed by pyruvate kinase: pyk (COP05_05180).

Further reactions:
* Pyruvate + Thiamin diphosphate => 2-(alpha-Hydroxyethyl)thiamine diphosphate. Pyruvate + Thiamin diphosphate <=> 2-(alpha-Hydroxyethyl)thiamine diphosphate + CO2 (R00014, EC 1.2.4.1). Catalysed by pyruvate dehydrogenase E1 component: aceE (COP05_05800).
* 2-(alpha-Hydroxyethyl)thiamine diphosphate + Enzyme N6-(lipoyl)lysine <=> [Dihydrolipoyllysine-residue acetyltransferase] S-acetyldihydrolipoyllysine + Thiamin diphosphate (R03270, EC 1.2.4.1). Catalysed by pyruvate dehydrogenase E1 component: aceE.
* [Dihydrolipoyllysine-residue acetyltransferase] S-acetyldihydrolipoyllysine <=> Acetyl-CoA + Enzyme N6-(dihydrolipoyl)lysine. Acetyl-CoA + Enzyme N6-(dihydrolipoyl)lysine <=> CoA + [Dihydrolipoyllysine-residue acetyltransferase] S-acetyldihydrolipoyllysine (R02569, EC 2.3.1.12). Catalysed by pyruvate dehydrogenase E2 component (dihydrolipoyllysine-residue acetyltransferase): sucB (COP05_05690).
* alpha-D-Glucose <=> beta-D-Glucose (R01602, EC 5.1.3.3). Catalysed by aldose 1-epimerase: COP05_06565.
* beta-D-Glucose => beta-D-Glucose 6-phosphate. ATP + beta-D-Glucose <=> ADP + beta-D-Glucose 6-phosphate (R01600, EC 2.7.1.2). Catalysed by glucokinase: COP05_01035.
* beta-D-Glucose => beta-D-Glucose 6-phosphate. Polyphosphate + beta-D-Glucose <=> Polyphosphate + beta-D-Glucose 6-phosphate (R02187, EC 2.7.1.63). Catalysed by polyphosphate glucokinase: COP05_05755.
* alpha-D-Glucose 6-phosphate <=> beta-D-Glucose 6-phosphate (R02739, EC 5.1.3.15, 5.3.1.9). Catalysed by glucose-6-phosphate 1-epimerase: COP05_04940; glucose-6-phosphate isomerase: COP05_07420.
* alpha-D-Glucose 6-phosphate <=> beta-D-Fructose 6-phosphate (R02740, EC 5.3.1.9). Catalysed by glucose-6-phosphate isomerase: COP05_07420.
* D-Fructose 6-phosphate <=> D-Fructose 1,6-bisphosphate. Diphosphate + D-Fructose 6-phosphate <=> Orthophosphate + D-Fructose 1,6-bisphosphate (R00764, EC 2.7.1.90). Catalysed by diphosphate-dependent phosphofructokinase: COP05_04090; ATP-dependent phosphofructokinase / diphosphate-dependent phosphofructokinase: COP05_07425.
* Pyruvate <=> Phosphoenolpyruvate. ATP + Pyruvate + Orthophosphate <=> AMP + Phosphoenolpyruvate + Diphosphate (R00206, EC 2.7.9.1). Catalysed by pyruvate, orthophosphate dikinase: COP05_01835.
* (S)-Lactate <=> Pyruvate. (S)-Lactate + NAD+ <=> Pyruvate + NADH + H+ (R00703, EC 1.1.1.27). Catalysed by L-lactate dehydrogenase: COP05_06205.
* Ethanol <=> Acetaldehyde. Ethanol + NADP+ <=> Acetaldehyde + NADPH + H+ (R00746, EC 1.1.1.2). Catalysed by alcohol dehydrogenase (NADP+): COP05_01705.
* Ethanol <=> Acetaldehyde. Ethanol + NAD+ <=> Acetaldehyde + NADH + H+ (R00754, EC 1.1.1.1). Catalysed by acetaldehyde dehydrogenase / alcohol dehydrogenase: COP05_08290.
* D-Glucose 1-phosphate <=> alpha-D-Glucose 6-phosphate (R00959, EC 5.4.2.2). Catalysed by phosphoglucomutase: COP05_09350.
* Salicin 6-phosphate => beta-D-Glucose 6-phosphate. Salicin 6-phosphate + H2O <=> Salicyl alcohol + beta-D-Glucose 6-phosphate (R05134, EC 3.2.1.86). Catalysed by 6-phospho-beta-glucosidase: COP05_03215.
* Arbutin 6-phosphate => beta-D-Glucose 6-phosphate. Arbutin 6-phosphate + H2O <=> Hydroquinone + beta-D-Glucose 6-phosphate (R05133, EC 3.2.1.86). Catalysed by 6-phospho-beta-glucosidase: COP05_03215.

Modules complete in this genome:
* Glycolysis, core module involving three-carbon compounds (M00002)
* Glycolysis (Embden-Meyerhof pathway), glucose => pyruvate (M00001)
